Organism: Setaria viridis
Source: MapMan bin assignment (PLAZA 5.0)

Genes assigned to this bin (4):
LOC117838093, LOC117839243, LOC117839887, Sevir.5G453300

MapMan bin: Protein homeostasis > protein quality control > ribosome-associated chaperone activities > NAC chaperone heterodimer > subunit alpha
Identifier: 19.1.2.1.1
Parent bin: Protein homeostasis > protein quality control > ribosome-associated chaperone activities > NAC chaperone heterodimer
